Cell wall organisation > hemicellulose > heteromannan > modification and degradation > endo-beta-1,4-mannanase
Digitaria exilis, MapMan bin assignment (PLAZA 5.0)

Identifier: 21.2.3.2.2
Parent bin: Cell wall organisation > hemicellulose > heteromannan > modification and degradation

Genes assigned to this bin (13):
Dexi1A01G0028250, Dexi1B01G0027230, Dexi3A01G0000980, Dexi3B01G0001120, Dexi4B01G0012670, Dexi5A01G0022420, Dexi5A01G0026770, Dexi5B01G0022650, Dexi5B01G0027000, Dexi8A01G0001020, Dexi8B01G0000960, Dexi9A01G0002540, Dexi9B01G0002290
